1,6-anhydro-N-acetylmuramate degradation in Cysteiniphilum litorale

Class: Amino-sugar metabolism. Proteins placed by automatic annotation (unreviewed entries).

Member: anhydro-N-acetylmuramic acid kinase (EC 2.7.1.170). Genes: anmK (GCM10010995_03770, A0A8J2Z355)
  1,6-anhydro-N-acetyl-beta-muramate + ATP + H2O = N-acetyl-D-muramate 6-phosphate + ADP + H(+) [RHEA:24952]
